Organism: Musa acuminata
Source: MapMan bin assignment (PLAZA 5.0)

Genes assigned to this bin (2):
- Ma01_g08120
- Ma03_g08630

MapMan bin: RNA processing > messenger ribonucleoparticle (mRNP) export > TREX-2 mRNP trafficking complex > component DSS1/Sem1
Identifier: 16.10.2.4
Parent bin: RNA processing > messenger ribonucleoparticle (mRNP) export > TREX-2 mRNP trafficking complex
